KDO(2)-lipid A biosynthesis in Sphingomonas parapaucimobilis NBRC 15100

Class: Glycolipid biosynthesis. Proteins placed by automatic annotation (unreviewed entries).

Other members. Genes: acpP (SP5_005_00340, A0A0A1W2T2)
